Pyridoxal phosphate biosynthesis in Marivirga tractuosa DSM 4126

Genome GCF_000183425.1 (Bacteroidota); 4 of 8 orthologous groups present.

- dxs, Deoxyxylulose-5-phosphate synthase (COG1154; EC 2.2.1.7): FTRAC_RS07315 (WP_013453598.1, 641 aa)
  D-glyceraldehyde 3-phosphate + pyruvate + H(+) = 1-deoxy-D-xylulose 5-phosphate + CO2
- pdxA, 4-hydroxy-L-threonine phosphate dehydrogenase PdxA (COG1995; EC 1.1.1.262): FTRAC_RS15980 (WP_013455312.1, 336 aa)
  4-(phosphooxy)-L-threonine + NAD(+) = 3-amino-2-oxopropyl phosphate + CO2 + NADH
- pdxJ, Pyridoxine 5'-phosphate synthase PdxJ (COG0854; EC 2.6.99.2): FTRAC_RS08960 (WP_013453919.1, 239 aa)
  3-amino-2-oxopropyl phosphate + 1-deoxy-D-xylulose 5-phosphate = pyridoxine 5'-phosphate + phosphate + 2 H2O + H(+)
- pdxH, Pyridoxine/pyridoxamine 5'-phosphate oxidase (COG0259; EC 1.4.3.5): FTRAC_RS01125 (WP_013452382.1, 213 aa), FTRAC_RS01765 (WP_013452509.1, 189 aa)
  (1) pyridoxamine 5'-phosphate + O2 + H2O = pyridoxal 5'-phosphate + H2O2 + NH4(+). (2) pyridoxine 5'-phosphate + O2 = pyridoxal 5'-phosphate + H2O2
Not found in this genome: PdxB (COG1052), pdxK (COG2240), SNZ1 (COG0214), SNZ2 (COG0311)
